XMP biosynthesis via de novo pathway in Aeromicrobium phragmitis

Class: Purine metabolism. Proteins placed by automatic annotation (unreviewed entries).

Sub-pathway: XMP from IMP
Step 1 of 1: IMP dehydrogenase (EC 1.1.1.205). Genes: guaB (D9V41_05630, A0A3L8PMI7)
  IMP + NAD(+) + H2O = XMP + NADH + H(+) [RHEA:11708]
